One subsystem of Path2Models BMID000000142292, a genome-scale metabolic model of beta proteobacterium CB: 9 reactions and 9 genes.
The model assigns no subsystems; reactions are grouped by the KEGG pathway of their KEGG reaction, so a group may be only a fragment of its pathway. Arrows are two-way because the pipeline did not curate directions.

1. L-Phenylalanine:2-oxoglutarate aminotransferase, EC 2.6.1.1, 2.6.1.24, 2.6.1.42, 2.6.1.5, 2.6.1.57, 2.6.1.58, 2.6.1.60, 2.6.1.7, 2.6.1.9
   2-oxoglutarate + L-phenylalanine <-> keto-phenylpyruvate + L-glutamate  (intracellular)
   Genes: D521_1354 or D521_0107 or D521_1481

2. D-phenylalanine:acceptor oxidoreductase (deaminating), EC 1.4.99.1
   H2O + D-phenylalanine zwitterion + an oxidized electron acceptor <-> NH4(+) + keto-phenylpyruvate + AH2  (intracellular)
   Genes: D521_1610

3. L-phenylalanine:NAD+ oxidoreductase (deaminating), EC 1.4.1.20, 1.4.1.9
   H2O + NAD(+) + L-phenylalanine <-> H(+) + NADH(2-) + NH4(+) + keto-phenylpyruvate  (intracellular)
   Genes: D521_0107 or D521_1354 or D521_1481

4. (S)-3-hydroxyacyl-CoA:NAD+ oxidoreductase, EC 1.1.1.157, 1.1.1.35
   H(+) + NADH(2-) + 3-oxoadipyl-CoA(5-) <-> 3-hydroxyadipyl-CoA + NAD(+)  (intracellular)
   Genes: D521_1020 or D521_1510

5. (3S)-3-hydroxyacyl-CoA hydro-lyase, EC 4.2.1.17
   H2O + 2,3-didehydroadipoyl-CoA <-> 3-hydroxyadipyl-CoA  (intracellular)
   Genes: D521_0154

6. L-Phenylalanine:oxygen oxidoreductase (deaminating), EC 1.4.3.2
   H2O + dioxygen + L-phenylalanine <-> NH4(+) + keto-phenylpyruvate + hydrogen peroxide  (intracellular)
   Genes: D521_0107 or D521_1354 or D521_1481

7. L-phenylalanine:pyruvate aminotransferase, EC 2.6.1.58
   pyruvate + L-phenylalanine <-> keto-phenylpyruvate + L-alanine zwitterion  (intracellular)
   Genes: D521_0107 or D521_1354 or D521_1481

8. N-Benzoylglycine amidohydrolase, EC 3.5.1.32
   benzoate + glycine <-> N-benzoylglycine + H2O  (intracellular)
   Genes: D521_0155

9. L-Phenylalanine:oxygen 2-oxidoreductase (decarboxylating), EC 1.11.1.21, 1.11.1.7
   dioxygen + L-phenylalanine <-> CO(2) + 2-phenylacetamide  (intracellular)
   Genes: D521_2059

Genes: D521_1354, D521_0107, D521_1481, D521_1610, D521_0155, D521_2059, D521_0154, D521_1020, D521_1510

Subsystem: Phenylalanine metabolism